A KEGG organism pathway
Organism: Charadrius vociferus (killdeer) (Eukaryotes > Animals > Birds > other Neoaves)
The steps and any description are KEGG's general ones. This genome's genes are matched to them by orthology.

[Reaction sequence 1]
1. 1-Phosphatidyl-D-myo-inositol => (GlcNAc)1 (Ino-P)1. UDP-N-acetyl-D-glucosamine + 1-Phosphatidyl-D-myo-inositol <=> UDP + G00143 (R05916, EC 2.4.1.198). Catalysed by phosphatidylinositol N-acetylglucosaminyltransferase subunit A: PIGA (104289996); phosphatidylinositol N-acetylglucosaminyltransferase subunit H: PIGH (104285107); phosphatidylinositol N-acetylglucosaminyltransferase subunit Q: PIGQ (104292197); phosphatidylinositol N-acetylglucosaminyltransferase subunit P: PIGP (104292010); dolichol phosphate-mannose biosynthesis regulatory protein: DPM2 (104289178); phosphatidylinositol N-acetylglucosaminyltransferase subunit Y: PIGY (104294106).
2. (GlcNAc)1 (Ino-P)1 => (GlcN)1 (Ino-P)1. G00143 + H2O <=> G00144 + Acetate (R05917, EC 3.5.1.89). Catalysed by N-acetylglucosaminylphosphatidylinositol deacetylase: PIGL (104284415).
3. (GlcN)1 (Ino-P)1 => (GlcN)1 (Ino(acyl)-P)1. G00144 + Palmitoyl-CoA <=> G00145 + CoA (R05918, EC 2.3.-.-). Catalysed by glucosaminylphosphatidylinositol acyltransferase: PIGW (104291878).
4. (GlcN)1 (Ino(acyl)-P)1 => (GlcN)1 (Ino(acyl)-P)1 (Man)1. Dolichyl phosphate D-mannose + G00145 <=> Dolichyl phosphate + G00146 (R05919, EC 2.4.1.-). Catalysed by GPI mannosyltransferase 1 subunit M: PIGM (104294089); GPI mannosyltransferase 1 subunit X: PIGX (104286770).
5. (GlcN)1 (Ino(acyl)-P)1 (Man)1 <=> (GlcN)1 (Ino(acyl)-P)1 (Man)2. G00146 + Dolichyl phosphate D-mannose <=> G13128 + Dolichyl phosphate (R12350, EC 2.4.1.-). Catalysed by GPI mannosyltransferase 2: PIGV (104283929).
6. (GlcN)1 (Ino(acyl)-P)1 (Man)2 <=> (GlcN)1 (Ino(acyl)-P)1 (Man)2 (EtN)1 (P)1. G13128 + Phosphatidylethanolamine <=> G00148 + 1,2-Diacyl-sn-glycerol (R12351, EC 2.7.-.-). Catalysed by GPI ethanolamine phosphate transferase 1: PIGN (104285485).
7. (GlcN)1 (Ino(acyl)-P)1 (Man)2 (EtN)1 (P)1 => (GlcN)1 (Ino(acyl)-P)1 (Man)3 (EtN)1 (P)1. Dolichyl phosphate D-mannose + G00148 <=> Dolichyl phosphate + G00149 (R05922, EC 2.4.1.-). Catalysed by GPI mannosyltransferase 3: PIGB (104287071).
8. (GlcN)1 (Ino(acyl)-P)1 (Man)3 (EtN)1 (P)1 => (GlcN)1 (Ino(acyl)-P)1 (Man)3 (EtN)2 (P)2. Phosphatidylethanolamine + G00149 <=> 1,2-Diacyl-sn-glycerol + G13044 (R08107, EC 2.7.-.-). Catalysed by GPI ethanolamine phosphate transferase 2/3 subunit F: PIGF (104282542); GPI ethanolamine phosphate transferase 3 subunit O: PIGO (104290624).
9. (GlcN)1 (Ino(acyl)-P)1 (Man)3 (EtN)2 (P)2 => (GlcN)1 (Ino(acyl)-P)1 (Man)3 (EtN)3 (P)3. Phosphatidylethanolamine + G13044 <=> 1,2-Diacyl-sn-glycerol + G13152 (R12702, EC 2.7.-.-). Catalysed by GPI ethanolamine phosphate transferase 2/3 subunit F: PIGF; ethanolamine phosphate transferase 2 subunit G: PIGG (104284928).

[Reaction sequence 2 (genes listed for only part of it)]
1. C22970 => C22971. C22970 + H2O <=> C22971 + Hexadecanoic acid (R13398, EC 3.-.-.-). Catalysed by GPI inositol-deacylase: PGAP1 (104291029).
2. C22971 => C22963. C22971 + H2O <=> C22963 + Ethanolamine phosphate (R13399, EC 3.1.-.-). Catalysed by ethanolamine phosphate phosphodiesterase: MPPE1 (104290020).
3. C22963 => C22964. Reaction R13394. No gene is listed for this step.
4. C22964 => C22965. C22964 + Stearoyl-CoA <=> C22965 + CoA (R13396, EC 2.3.1.-). Catalysed by post-GPI attachment to proteins factor 2: PGAP2 (104290307).

[Further reactions]
- (GlcN)1 (Ino-P)1 => 6-(alpha-D-glucosaminyl)-1D-myo-inositol. G00144 + H2O <=> 6-(alpha-D-glucosaminyl)-1D-myo-inositol + Phosphatidate (R06623, EC 3.1.4.50). Catalysed by glycosylphosphatidylinositol phospholipase D: GPLD1 (104288417).
- Dolichyl phosphate D-mannose + (GlcN)1 (Ino(acyl)-P)1 (Man)3 (EtN)1 (P)1 => (GlcN)1 (Ino(acyl)-P)1 (Man)4 (EtN)1 (P)1. Dolichyl phosphate D-mannose + G00149 <=> Dolichyl phosphate + G00140 (R07129, EC 2.4.1.-). Catalysed by GPI mannosyltransferase 4: PIGZ (104284990).
- (GlcN)1 (Ino(acyl)-P)1 (Man)4 (EtN)1 (P)1 + Phosphatidylethanolamine => (GlcN)1 (Ino(acyl)-P)1 (Man)4 (EtN)2 (P)2. Phosphatidylethanolamine + G00140 <=> 1,2-Diacyl-sn-glycerol + G00141 (R05923, EC 2.7.-.-). Catalysed by GPI ethanolamine phosphate transferase 2/3 subunit F: PIGF; GPI ethanolamine phosphate transferase 3 subunit O: PIGO.
- (GlcN)1 (Ino(acyl)-P)1 (Man)4 (EtN)2 (P)2 + Phosphatidylethanolamine => (GlcN)1 (Ino(acyl)-P)1 (Man)4 (EtN)3 (P)3. Phosphatidylethanolamine + G00141 <=> 1,2-Diacyl-sn-glycerol + G00151 (R05924, EC 2.7.-.-). Catalysed by GPI ethanolamine phosphate transferase 2/3 subunit F: PIGF; ethanolamine phosphate transferase 2 subunit G: PIGG.
- C22972 => Hexadecanoic acid + C22966. C22972 + H2O <=> C22966 + Hexadecanoic acid (R12687, EC 3.-.-.-). Catalysed by GPI inositol-deacylase: PGAP1.
- (GlcN)1 (Man)3 (EtN)2 (P)2 (protein)1 (Ino-P)1 => (GalNAc)1 (GlcN)1 (Man)3 (EtN)2 (P)2 (protein)1 (Ino-P)1. UDP-N-acetyl-D-galactosamine + G13046 <=> UDP + G13350 (R13390). Catalysed by post-GPI attachment to proteins factor 4: PGAP4 (104285359).

[Other genes on the map]
- PIGT (104285260): GPI transamidase component PIG-T [K05292]
- PIGK (104286298): GPI-anchor transamidase [K05290]
- PIGS (104286625): LOW QUALITY PROTEIN: GPI transamidase component PIG-S [K05291]
- PIGU (104287604): phosphatidylinositol glycan anchor biosynthesis class U protein [K05293]

[Compounds on the reference map, across all species]
Palmitoyl-CoA; Hexadecanoic acid; Ethanolamine phosphate; Phosphatidylethanolamine; Stearoyl-CoA; 1-Phosphatidyl-D-myo-inositol; Cerotoyl-CoA; C22963; C22964; C22965; C22966; C22967; C22968; C22970; C22971; C22972; (GlcN)1 (Ino(acyl)-P)1 (Man)4 (EtN)1 (P)1; (GlcN)1 (Ino(acyl)-P)1 (Man)4 (EtN)2 (P)2; (GlcN)1 (Ino(acyl)-P)1 (Man)4 (EtN)3 (P)3 (protein)1; (GlcNAc)1 (Ino-P)1; (GlcN)1 (Ino-P)1; (GlcN)1 (Ino(acyl)-P)1; (GlcN)1 (Ino(acyl)-P)1 (Man)1; (GlcN)1 (Ino(acyl)-P)1 (Man)2 (EtN)1 (P)1; (GlcN)1 (Ino(acyl)-P)1 (Man)3 (EtN)1 (P)1; (GlcN)1 (Ino(acyl)-P)1 (Man)4 (EtN)3 (P)3; UDP-N-acetyl-D-glucosamine; Dolichyl phosphate D-mannose; 6-(alpha-D-glucosaminyl)-1D-myo-inositol; (GlcN)1 (Ino(acyl)-P)1 (Man)3 (EtN)2 (P)2; (GlcN)1 (Man)3 (EtN)2 (P)2 (protein)1 (Ino-P)1; (GlcN)1 (Ino(acyl)-P)1 (Man)2; (GlcN)1 (Ino(acyl)-P)1 (Man)3 (EtN)3 (P)3 (protein)1; (GlcN)1 (Man)3 (EtN)3 (P)3 (protein)1 (Ino-P)1; (GlcN)1 (Ino(acyl)-P)1 (Man)3 (EtN)3 (P)3; (GalNAc)1 (GlcN)1 (Man)3 (EtN)2 (P)2 (protein)1 (Ino-P)1; (Gal)1 (GalNAc)1 (GlcN)1 (Man)3 (EtN)2 (P)2 (protein)1 (Ino-P)1; (Gal)1 (GalNAc)1 (GlcN)1 (Man)3 (Neu5Ac)1 (EtN)2 (P)2 (protein)1 (Ino-P)1; (GlcN)1 (Man)4 (EtN)3 (P)3 (protein)1 (Ino-P)1; (GlcN)1 (Man)4 (EtN)3 (P)3 (protein)1 (Cer)1 (Ino-P)1; (GlcN)1 (Man)4 (EtN)2 (P)2 (protein)1 (Cer)1 (Ino-P)1; (GlcN)1 (Man)4 (EtN)1 (P)1 (protein)1 (Cer)1 (Ino-P)1; (GlcN)1 (Man)5 (EtN)1 (P)1 (protein)1 (Cer)1 (Ino-P)1; (GlcN)1 (Man)4 (EtN)2 (P)2 (protein)1 (Ino-P)1; (GlcN)1 (Man)4 (EtN)1 (P)1 (protein)1 (Ino-P)1

The pathway described above: Glycosylphosphatidylinositol (GPI)-anchor biosynthesis - Charadrius vociferus (killdeer)
KEGG pathway cvf00563
Class: Metabolism > Glycan biosynthesis and metabolism

Cell surface proteins can be attached to the cell membrane via the glycolipid structure called glycosylphosphatidylinositol (GPI) anchor. Hundreds of GPI-anchored proteins have been identified in many eukaryotes ranging from protozoa and fungi to mammals. All protein-linked GPI anchors share a common core structure, characterized by the substructure Man (a1-4) GlcN (a1-6) myo-inositol-1P-lipid. Biosynthesis of GPI anchors proceeds in three stages: (i) preassembly of a GPI precursor in the ER membrane, (ii) attachment of the GPI to the C-terminus of a newly synthesized protein in the lumen of the ER, and (iii) lipid remodeling and/or carbohydrate side-chain modifications in the ER and the Golgi. Defects of GPI anchor biosynthesis gene result in a genetic disorder, paroxysmal nocturnal hemoglobinuria.

[Related pathways]
- N-Glycan biosynthesis; Glycerophospholipid metabolism
